Lipid metabolism > glycerolipid biosynthesis > phosphatidylcholine > acyl-CoA:lysophosphatidylcholine acyltransferase
Musa acuminata, MapMan bin assignment (PLAZA 5.0)

Identifier: 5.2.5.6
Parent bin: Lipid metabolism > glycerolipid biosynthesis > phosphatidylcholine

Genes assigned to this bin (2):
- Ma03_g12120
- Ma04_g26360
